Ribosome 30S subunit in Neochlamydia S13

Genome GCF_000648235.2 (Chlamydiota); 21 of 21 orthologous groups present.

- RpsA, Ribosomal protein S1 (COG0539): TY21_RS10640 (WP_042243514.1, 580 aa)
- RpsB, Ribosomal protein S2 (COG0052): TY21_RS08755 (WP_039386639.1, 271 aa)
- RpsC, Ribosomal protein S3 (COG0092): TY21_RS05500 (WP_042241372.1, 214 aa)
- RpsD, Ribosomal protein S4 or related protein (COG0522): TY21_RS07685 (WP_042242584.1, 206 aa)
- RpsE, Ribosomal protein S5 (COG0098): TY21_RS05450 (WP_039383820.1, 166 aa)
- RpsF, Ribosomal protein S6 (COG0360): TY21_RS01580 (WP_039385771.1, 115 aa)
- RpsG, Ribosomal protein S7 (COG0049): TY21_RS05895 (WP_039383652.1, 157 aa)
- RpsH, Ribosomal protein S8 (COG0096): TY21_RS05465 (WP_039383816.1, 134 aa)
- RpsI, Ribosomal protein S9 (COG0103): TY21_RS02535 (WP_042238994.1, 128 aa)
- RpsJ, Ribosomal protein S10 (COG0051): TY21_RS05905 (WP_042236533.1, 118 aa)
- RpsK, Ribosomal protein S11 (COG0100): TY21_RS05430 (WP_039383825.1, 137 aa)
- RpsL, Ribosomal protein S12 (COG0048): TY21_RS05890 (WP_039383654.1, 123 aa)
- RpsM, Ribosomal protein S13 (COG0099): TY21_RS05435 (WP_039383824.1, 122 aa)
- RpsN, Ribosomal protein S14 (COG0199): TY21_RS01510 (WP_039385795.1, 101 aa)
- RpsO, Ribosomal protein S15P/S13E (COG0184): TY21_RS03075 (WP_039385127.1, 89 aa)
- RpsP, Ribosomal protein S16 (COG0228): TY21_RS03125 (WP_042242912.1, 110 aa)
- RpsQ, Ribosomal protein S17 (COG0186): TY21_RS05485 (WP_039383809.1, 79 aa)
- RpsR, Ribosomal protein S18 (COG0238): TY21_RS01585 (WP_130589701.1, 82 aa)
- RpsS, Ribosomal protein S19 (COG0185): TY21_RS05510 (WP_039383797.1, 93 aa)
- RpsT, Ribosomal protein S20 (COG0268): TY21_RS09175 (WP_042238504.1, 96 aa)
- RpsU, Ribosomal protein S21 (COG0828): TY21_RS03330 (WP_039384980.1, 59 aa)
